FAD biosynthesis in Psychromicrobium silvestre

Class: Cofactor biosynthesis. Proteins placed by automatic annotation (unreviewed entries).

Sub-pathway: FAD from FMN
Step 1 of 1: FAD synthase (EC 2.7.7.2); riboflavin kinase (EC 2.7.1.26). Genes: FHU41_002964 (A0A7Y9LW55)
  FMN + ATP + H(+) = FAD + diphosphate [RHEA:17237]
  riboflavin + ATP = FMN + ADP + H(+) [RHEA:14357]
